Siroheme biosynthesis in Dinoroseobacter shibae DFL 12 = DSM 16493

Class: Porphyrin-containing compound metabolism. Proteins placed by automatic annotation (unreviewed entries).

Sub-pathway: sirohydrochlorin from precorrin-2
Step 1 of 1: precorrin-2 dehydrogenase (EC 1.3.1.76). Genes: Dshi_1155 (A8LHV0), cysG (Dshi_1671, A8LLN5)
  precorrin-2 + NAD(+) = sirohydrochlorin + NADH + 2 H(+) [RHEA:15613]

Not placed at a step:
Other members. Genes: cobA1 (Dshi_1692, A8LLQ6), nirE (Dshi_3179, A8LM03)
